Siroheme biosynthesis in Mycobacterium dioxanotrophicus

Class: Porphyrin-containing compound metabolism. Proteins placed by automatic annotation (unreviewed entries).

Sub-pathway: sirohydrochlorin from precorrin-2
Step 1 of 1: precorrin-2 dehydrogenase (EC 1.3.1.76). Genes: BTO20_22560 (A0A1Y0C776)
  precorrin-2 + NAD(+) = sirohydrochlorin + NADH + 2 H(+) [RHEA:15613]
